Urea degradation in Brucella grignonensis

Class: Nitrogen metabolism. Proteins placed by automatic annotation (unreviewed entries).

Sub-pathway: CO(2) and NH(3) from urea (urease route)
Step 1 of 1: urease (EC 3.5.1.5). Genes: ureA1 (CEV33_1815, A0A256F684), ureC (CEV33_1819, A0A256F6A1), ureB1 (CEV33_1817, A0A256F6M6)
  urea + 2 H2O + H(+) = hydrogencarbonate + 2 NH4(+) [RHEA:20557]
